Organism: Spiroplasma syrphidicola EA-1. Proteins placed by automatic annotation (unreviewed entries).

Sub-pathway: dimethylallyl diphosphate from (2E)-4-hydroxy-3-methylbutenyl diphosphate
Step 1 of 1: 4-hydroxy-3-methylbut-2-enyl diphosphate reductase (EC 1.17.7.4). Genes: ispH (SSYRP_v1c03520, R4UL10)
  isopentenyl diphosphate + 2 oxidized [2Fe-2S]-[ferredoxin] + H2O = (2E)-4-hydroxy-3-methylbut-2-enyl diphosphate + 2 reduced [2Fe-2S]-[ferredoxin] + 2 H(+) [RHEA:24488]
  dimethylallyl diphosphate + 2 oxidized [2Fe-2S]-[ferredoxin] + H2O = (2E)-4-hydroxy-3-methylbut-2-enyl diphosphate + 2 reduced [2Fe-2S]-[ferredoxin] + 2 H(+) [RHEA:24825]

Pathway: dimethylallyl diphosphate biosynthesis (isoprenoid biosynthesis) in Spiroplasma syrphidicola EA-1.
